23S rRNA modification in uncultured Candidatus Poseidoniales archaeon

Genome GCA_000246735.1 (Thermoplasmatota); 3 of 12 orthologous groups present.

- RlmE, 23S rRNA U2552 (ribose-2'-O)-methylase RlmE/FtsJ (COG0293; EC 2.1.1.166): MG2_0980 (EHR76568.1, 245 aa)
  uridine(2552) in 23S rRNA + S-adenosyl-L-methionine = 2'-O-methyluridine(2552) in 23S rRNA + S-adenosyl-L-homocysteine + H(+)
- RlmH, 23S rRNA pseudoU1915 N3-methylase RlmH (COG1576; EC 2.1.1.177): MG2_0319 (EHR75907.1, 140 aa)
  pseudouridine(1915) in 23S rRNA + S-adenosyl-L-methionine = N(3)-methylpseudouridine(1915) in 23S rRNA + S-adenosyl-L-homocysteine + H(+)
- RluA, 23S rRNA- or tRNA-specific pseudouridine synthase RluA (COG0564; EC 5.4.99.28;EC 5.4.99.29): MG2_0187 (EHR75775.1, 291 aa)
  uridine(32) in tRNA = pseudouridine(32) in tRNA; uridine(746) in 23S rRNA = pseudouridine(746) in 23S rRNA
Not found in this genome: RlmF (COG3129), RlmJ (COG2961), RlmK (COG1092), RlmL (COG0116), RlmM (COG2933), RlmN (COG0820), RlhA (COG0826), MrnC (COG1939), YhaM (COG3481)
